Bacterial secretion system - Fictibacillus enclensis
KEGG pathway fec03070
Organism: Fictibacillus enclensis (Prokaryotes > Bacteria > Bacilli > Fictibacillus)
Genes are placed on KEGG's reference pathway by orthology. The organism may not use every step.
Only part of this genome's gene assignments is listed here.
Class: Environmental Information Processing > Membrane transport

[Genes]
secA (QNH15_21555): preprotein translocase subunit SecA [K03070; EC 7.4.2.8]
secE (QNH15_00630): preprotein translocase subunit SecE [K03073]
secG (QNH15_20945): preprotein translocase subunit SecG [K03075]
secY (QNH15_00805): preprotein translocase subunit SecY [K03076]
ffh (QNH15_10990): signal recognition particle subunit SRP54 [K03106; EC 3.6.5.4]
ftsY (QNH15_10980): fused signal recognition particle receptor [K03110]
tatA (QNH15_08135): twin-arginine translocase TatA/TatE family subunit [K03116]
tatC (QNH15_01445): sec-independent protein translocase protein TatC [K03118]
tatC (QNH15_08140): sec-independent protein translocase protein TatC [K03118]
yajC (QNH15_16810): preprotein translocase subunit YajC [K03210]
yidC (QNH15_09195): YidC/Oxa1 family membrane protein insertase [K03217]
spoIIIJ (QNH15_26100): YidC/Oxa1 family membrane protein insertase [K03217]
